L-cysteine biosynthesis in Antarcticibacterium arcticum

Class: Amino-acid biosynthesis. Proteins placed by automatic annotation (unreviewed entries).

Sub-pathway: L-cysteine from L-serine
Step 2 of 2: cysteine synthase (EC 2.5.1.47). Genes: cysM (FK178_04590, A0A5B8YGN2)
  O-acetyl-L-serine + hydrogen sulfide = L-cysteine + acetate [RHEA:14829]
